Organism: Solanum lycopersicum
Source: MapMan bin assignment (MapMan store resource 539)

Genes assigned to this bin (5):
- LOC101244769 (membrane-anchored ubiquitin-fold protein 3)
- LOC101246014 (membrane-anchored ubiquitin-fold protein 4)
- LOC101252160 (membrane-anchored ubiquitin-fold protein 6)
- LOC101262467 (membrane-anchored ubiquitin-fold protein 4)
- LOC101265189 (membrane-anchored ubiquitin-fold protein 2)

MapMan bin: Protein homeostasis > ubiquitin-proteasome system > ubiquitin-fold protein conjugation > MUB conjugation > ubiquitin-fold protein (MUB)
Identifier: 19.2.2.5.1
Parent bin: Protein homeostasis > ubiquitin-proteasome system > ubiquitin-fold protein conjugation > MUB conjugation
